Peptidyl-diphthamide biosynthesis in Rhodotorula toruloides

Class: Protein modification. Proteins placed by automatic annotation (unreviewed entries).

Member: 2-(3-amino-3-carboxypropyl)histidine synthase (EC 2.5.1.108). Genes: FGENESH: predicted gene_2.398 (BN2166_0012290, A0A0K3C918)
  L-histidyl-[translation elongation factor 2] + S-adenosyl-L-methionine = 2-[(3S)-amino-3-carboxypropyl]-L-histidyl-[translation elongation factor 2] + S-methyl-5'-thioadenosine + H(+) [RHEA:36783]
Member: diphthine methyl ester synthase (EC 2.1.1.314). Genes: FGENESH: predicted gene_9.207 (BN2166_0048610, A0A0K3CKM9)
  2-[(3S)-amino-3-carboxypropyl]-L-histidyl-[translation elongation factor 2] + 4 S-adenosyl-L-methionine = diphthine methyl ester-[translation elongation factor 2] + 4 S-adenosyl-L-homocysteine + 3 H(+) [RHEA:42652]
Other members. Genes: FGENESH: predicted gene_3.567 (BN2166_0021160, A0A0K3CCG8)
